# Vradi09g04070 targets

Organism: Vigna radiata
Source: PlantRegMap
Method: promoter scan with the factor's binding motif, no further support

Genes with the motif in their promoter (238):
Vradi0007s00790, Vradi0007s00980, Vradi0007s01510, Vradi0007s01730, Vradi0048s00430, Vradi0051s00030, Vradi0051s00190, Vradi0070s00060, Vradi0083s00420, Vradi0083s00520, Vradi0083s00670, Vradi0083s01200, Vradi0086s00650, Vradi0086s00670, Vradi0134s00570, Vradi0137s00140, Vradi0137s00300, Vradi0146s00120, Vradi0158s00300, Vradi0160s00330, Vradi0161s00400, Vradi0171s00240, Vradi0179s00160, Vradi0180s00010, Vradi0187s00110,
Vradi0198s00060, Vradi01g00760, Vradi01g00770, Vradi01g01570, Vradi01g01590, Vradi01g03030, Vradi01g03240, Vradi01g04750, Vradi01g05820, Vradi01g06730, Vradi01g07550, Vradi01g09370, Vradi01g10240, Vradi01g10330, Vradi01g11450, Vradi01g12150, Vradi01g12180, Vradi01g12200, Vradi01g12510, Vradi01g14510, Vradi01g14670, Vradi0207s00140, Vradi0209s00070, Vradi0212s00070, Vradi0214s00030,
Vradi0221s00090, Vradi0230s00040, Vradi0239s00050, Vradi0246s00340, Vradi0259s00180, Vradi0262s00060, Vradi0289s00030, Vradi02g01050, Vradi02g02940, Vradi02g03470, Vradi02g04330, Vradi02g05250, Vradi02g07490, Vradi02g07520, Vradi02g09280, Vradi02g10970, Vradi02g11490, Vradi02g12450, Vradi02g13140, Vradi02g13760, Vradi0304s00060, Vradi0359s00040, Vradi0361s00030, Vradi0364s00100, Vradi0381s00070,
Vradi03g01510, Vradi03g02260, Vradi03g03840, Vradi03g04150, Vradi03g04420, Vradi03g04980, Vradi03g05200, Vradi03g06900, Vradi03g06950, Vradi03g07020, Vradi03g09340, Vradi03g09570, Vradi03g09670, Vradi03g09710, Vradi04g00820, Vradi04g01200, Vradi04g02720, Vradi04g04190, Vradi04g05050, Vradi04g05800, Vradi04g07360, Vradi04g09310, Vradi04g09340, Vradi04g09540, Vradi04g09550,
Vradi04g10010, Vradi04g10570, Vradi04g10580, Vradi04g11610, Vradi05g01250, Vradi05g02110, Vradi05g04730, Vradi05g06100, Vradi05g06890, Vradi05g07200, Vradi05g07820, Vradi05g08590, Vradi05g09580, Vradi05g10140, Vradi05g11380, Vradi05g14930, Vradi05g17040, Vradi05g17530, Vradi05g17630, Vradi05g21750, Vradi05g21760, Vradi05g23160, Vradi05g23260, Vradi06g01410, Vradi06g02100,
Vradi06g03630, Vradi06g05390, Vradi06g07220, Vradi06g08160, Vradi06g10240, Vradi06g12120, Vradi06g13330, Vradi06g13950, Vradi06g15400, Vradi06g15910, Vradi06g16000, Vradi06g16180, Vradi06g16290, Vradi06g16480, Vradi07g02710, Vradi07g02840, Vradi07g05420, Vradi07g05430, Vradi07g09320, Vradi07g10180, Vradi07g11430, Vradi07g11990, Vradi07g13780, Vradi07g15130, Vradi07g16620,
Vradi07g17970, Vradi07g20360, Vradi07g20790, Vradi07g21000, Vradi07g21120, Vradi07g23030, Vradi07g23400, Vradi07g23680, Vradi07g23790, Vradi07g24230, Vradi07g24340, Vradi07g25290, Vradi07g26190, Vradi07g26330, Vradi07g27080, Vradi07g27640, Vradi07g29060, Vradi07g29280, Vradi07g31140, Vradi07g31150, Vradi08g01070, Vradi08g01240, Vradi08g03210, Vradi08g03320, Vradi08g03670,
Vradi08g07310, Vradi08g09840, Vradi08g10360, Vradi08g11630, Vradi08g12220, Vradi08g12280, Vradi08g12300, Vradi08g13960, Vradi08g14070, Vradi08g14790, Vradi08g16950, Vradi08g20210, Vradi08g21290, Vradi08g21380, Vradi08g23220, Vradi08g23230, Vradi09g04030, Vradi09g04290, Vradi09g05670, Vradi09g06040, Vradi09g06880, Vradi09g07620, Vradi09g08000, Vradi10g00180, Vradi10g00430,
Vradi10g00600, Vradi10g01660, Vradi10g01890, Vradi10g02740, Vradi10g02840, Vradi10g03540, Vradi10g03710, Vradi10g06850, Vradi10g06860, Vradi10g07070, Vradi10g07180, Vradi10g07870, Vradi10g07940, Vradi10g08390, Vradi10g08530, Vradi10g09980, Vradi10g10150, Vradi10g11350, Vradi10g11650, Vradi10g12690, Vradi11g00270, Vradi11g02720, Vradi11g05300, Vradi11g05350, Vradi11g06100,
Vradi11g06230, Vradi11g06810, Vradi11g08140, Vradi11g08540, Vradi11g08770, Vradi11g08830, Vradi11g09560, Vradi11g10420, Vradi11g10550, Vradi11g10770, Vradi11g11500, Vradi11g13370, Vradi1848s00010
